A KEGG organism pathway
Organism: Ligilactobacillus agilis (Prokaryotes > Bacteria > Bacilli > Ligilactobacillus)
The steps and any description are KEGG's general ones. This genome's genes are matched to them by orthology.

Reactions
  L-Leucine <=> 4-Methyl-2-oxopentanoate. L-Leucine + 2-Oxoglutarate <=> 4-Methyl-2-oxopentanoate + L-Glutamate (R01090, EC 2.6.1.42). Catalysed by branched-chain amino acid aminotransferase: BEN83_09890.
  Enzyme N6-(dihydrolipoyl)lysine => Enzyme N6-(lipoyl)lysine. Enzyme N6-(dihydrolipoyl)lysine + NAD+ <=> Enzyme N6-(lipoyl)lysine + NADH + H+ (R07618, EC 1.8.1.4). Catalysed by dihydrolipoyl dehydrogenase: BEN83_09935.
  Acetyl-CoA <=> Acetoacetyl-CoA. 2 Acetyl-CoA <=> CoA + Acetoacetyl-CoA (R00238, EC 2.3.1.9). Catalysed by acetyl-CoA C-acetyltransferase: BEN83_08700.
  Acetyl-CoA + Acetoacetyl-CoA => (S)-3-Hydroxy-3-methylglutaryl-CoA. (S)-3-Hydroxy-3-methylglutaryl-CoA + CoA <=> Acetyl-CoA + H2O + Acetoacetyl-CoA (R01978, EC 2.3.3.10). Catalysed by hydroxymethylglutaryl-CoA synthase: BEN83_05480.
  L-Valine <=> 3-Methyl-2-oxobutanoic acid. L-Valine + 2-Oxoglutarate <=> 3-Methyl-2-oxobutanoic acid + L-Glutamate (R01214, EC 2.6.1.42). Catalysed by branched-chain amino acid aminotransferase: BEN83_09890.
  L-Isoleucine <=> (S)-3-Methyl-2-oxopentanoic acid. L-Isoleucine + 2-Oxoglutarate <=> (S)-3-Methyl-2-oxopentanoic acid + L-Glutamate (R02199, EC 2.6.1.42). Catalysed by branched-chain amino acid aminotransferase: BEN83_09890.

The pathway described above: Valine, leucine and isoleucine degradation - Ligilactobacillus agilis
KEGG pathway lagl00280
Class: Metabolism > Amino acid metabolism
